A KEGG organism pathway
Organism: Desulfobacula toluolica (Prokaryotes > Bacteria > Thermodesulfobacteriota > Desulfobacula)
Projected from a reference pathway through KEGG orthologs, so not all of it need apply to this organism.

Genes:
secA (TOL2_C30010): SecA: protein translocase, subunit A [K03070; EC 7.4.2.8]
secD (TOL2_C14420): SecD: protein-export membrane protein D [K03072]
secE (TOL2_C34940): SecE: predicted preprotein translocase, subunit E [K03073]
secF (TOL2_C14410): SecF: protein-export membrane protein F [K03074]
secG (TOL2_C22080): SecG: preprotein translocase, subunit [K03075]
secY (TOL2_C34630): SecY: preprotein translocase, subunit Y [K03076]
TOL2_C21930: predicted signal peptidase I [K03100; EC 3.4.21.89]
lspA (TOL2_C21040): LspA: signal peptidase II (lipoprotein signal peptidase) [K03101; EC 3.4.23.36]
ffh (TOL2_C33490): Ffh: signal recognition particle protein [K03106; EC 3.6.5.4]
ftsY (TOL2_C22160): FtsY: signal recognition particle-docking protein [K03110]
tatA2 (TOL2_C42820): TatA2: twin-arginine translocation protein, TatA/E family subunit [K03116]
tatA (TOL2_C05630): TatA: twin-arginine translocation protein, TatA/E family subunit [K03117]
tatC (TOL2_C05620): TatC: sec-independent protein translocase protein [K03118]
TOL2_C14430: YajC: predicted preprotein translocase, subunit [K03210]
oxaA (TOL2_C41050): OxaA: inner membrane protein [K03217]

This pathway is Protein export - Desulfobacula toluolica.
KEGG pathway dto03060
Class: Genetic Information Processing > Folding, sorting and degradation
